EMBL GEMs Tetrasphaera elongata Lp2: Glycerophospholipid metabolism
Organism: Tetrasphaera elongata Lp2
73 reactions and 18 genes.
The model file names no subsystems; reactions are grouped by the subsystem or pathway that their identifiers have in BiGG, VMH, KEGG or MetaCyc, so a group may be only a fragment of its pathway.

- 2-Acyl-sn-glycero-3-phosphoethanolamine (n-C12:0) + ATP + Dodecanoate (n-C12:0) -> AMP + Phosphatidylethanolamine (didodecanoyl, n-C12:0) + Diphosphate in the cytosol. 2-acyl-glycerophospho-ethanolamine acyltransferase (n-C12:0), no gene assigned.
- 2-Acyl-sn-glycero-3-phosphoethanolamine (n-C14:1) + ATP + Tetradecenoate (n-C14:1) -> AMP + Phosphatidylethanolamine (ditetradec-7-enoyl, n-C14:1) + Diphosphate in the cytosol. 2-acyl-glycerophospho-ethanolamine acyltransferase (n-C14:1), no gene assigned.
- 2-Acyl-sn-glycero-3-phosphoglycerol (n-C12:0) + ATP + Dodecanoate (n-C12:0) -> AMP + Phosphatidylglycerol (didodecanoyl, n-C12:0) + Diphosphate in the cytosol. 2-acyl-glycerophospho-glycerol acyltransferase (n-C12:0), no gene assigned.
- 2-Acyl-sn-glycero-3-phosphoglycerol (n-C14:0) + ATP + Tetradecanoate (n-C14:0) -> AMP + Phosphatidylglycerol (ditetradecanoyl, n-C14:0) + Diphosphate in the cytosol. 2-acyl-glycerophospho-glycerol acyltransferase (n-C14:0), no gene assigned.
- 2-Acyl-sn-glycero-3-phosphoglycerol (n-C14:1) + ATP + Tetradecenoate (n-C14:1) -> AMP + Phosphatidylglycerol (ditetradec-7-enoyl, n-C14:1) + Diphosphate in the cytosol. 2-acyl-glycerophospho-glycerol acyltransferase (n-C14:1), no gene assigned.
- H+ + Myristoyl-ACP (n-C14:0ACP) + Phosphate -> Acyl carrier protein + Tetradecanoyl-phosphate (n-C14:0) in the cytosol. Acyl-(acyl carrier protein):phosphate acyltransferase (C14:0), no gene assigned.
- Glycerol 3-phosphate + Tetradecanoyl-phosphate (n-C14:0) -> 1-tetradecanoyl-sn-glycerol 3-phosphate + H+ + Phosphate in the cytosol. Acyl-phosphate:glycerol-3-phosphate acyltransferase (C14:0), encoded by WP_051369847.1.
- 1-tetradecanoyl-sn-glycerol 3-phosphate + Myristoyl-ACP (n-C14:0ACP) -> Acyl carrier protein + 1,2-ditetradecanoyl-sn-glycerol 3-phosphate in the cytosol. 1-tetradecanoyl-sn-glycerol 3-phosphate O-acyltransferase (n-C14:0) (EC 2.3.1.51), no gene assigned.
- CTP + H+ + 1,2-ditetradecanoyl-sn-glycerol 3-phosphate -> CDP-1,2-ditetradecanoylglycerol + Diphosphate in the cytosol. CDP-diacylglycerol synthetase (n-C14:0) (EC 2.7.7.41), no gene assigned.
- CDP-1,2-ditetradecanoylglycerol + L-Serine -> CMP + H+ + Phosphatidylserine (ditetradecanoyl, n-C14:0) in the cytosol. Phosphatidylserine syntase (n-C14:0), encoded by WP_010851521.1.
- H+ + Phosphatidylserine (ditetradecanoyl, n-C14:0) -> CO2 + Phosphatidylethanolamine (ditetradecanoyl, n-C14:0) in the cytosol. Phosphatidylserine decarboxylase (n-C14:0), encoded by WP_010851520.1.
- H+ + Cis-hexadec-9-enoyl-[acyl-carrier protein] (n-C16:1) + Phosphate -> Acyl carrier protein + Hexadecanoyl-phosphate (n-C16:1) in the cytosol. Acyl-(acyl carrier protein):phosphate acyltransferase (C16:1), no gene assigned.
- Glycerol 3-phosphate + Hexadecanoyl-phosphate (n-C16:1) -> 1-hexadec-9-enoyl-sn-glycerol 3-phosphate + H+ + Phosphate in the cytosol. Acyl-phosphate:glycerol-3-phosphate acyltransferase (C16:1), encoded by WP_051369847.1.
- 1-hexadec-9-enoyl-sn-glycerol 3-phosphate + Cis-hexadec-9-enoyl-[acyl-carrier protein] (n-C16:1) -> Acyl carrier protein + 1,2-dihexadec-9-enoyl-sn-glycerol 3-phosphate in the cytosol. 1-hexadec-7-enoyl-sn-glycerol 3-phosphate O-acyltransferase (n-C16:1) (EC 2.3.1.51), encoded by WP_010850370.1.
- CTP + H+ + 1,2-dihexadec-9-enoyl-sn-glycerol 3-phosphate -> CDP-1,2-dihexadec-9-enoylglycerol + Diphosphate in the cytosol. CDP-diacylglycerol synthetase (n-C16:1) (EC 2.7.7.41), no gene assigned.
- CDP-1,2-dihexadec-9-enoylglycerol + L-Serine -> CMP + H+ + Phosphatidylserine (dihexadec-9-enoyl, n-C16:1) in the cytosol. Phosphatidylserine syntase (n-C16:1) (EC 2.7.8.8), encoded by WP_010851521.1.
- H+ + Phosphatidylserine (dihexadec-9-enoyl, n-C16:1) -> CO2 + Phosphatidylethanolamine (dihexadec-9enoyl, n-C16:1) in the cytosol. Phosphatidylserine decarboxylase (n-C16:1) (EC 4.1.1.65), encoded by WP_010851520.1.
- H2O + Hexadecanoyl-phosphate (n-C16:1) -> 2 H+ + Hexadecenoate (n-C16:1) + Phosphate in the cytosol. Acylphosphatase (C16:1), encoded by WP_010849134.1.
- H+ + Octadecanoyl-ACP (n-C18:0ACP) + Phosphate -> Acyl carrier protein + Octadecanoyl-phosphate (n-C18:0) in the cytosol. Acyl-(acyl carrier protein):phosphate acyltransferase (C18:0), no gene assigned.
- Glycerol 3-phosphate + Octadecanoyl-phosphate (n-C18:0) -> 1-octadecanoyl-sn-glycerol 3-phosphate + H+ + Phosphate in the cytosol. Acyl-phosphate:glycerol-3-phosphate acyltransferase (C18:0), encoded by WP_051369847.1.
- 1-octadecanoyl-sn-glycerol 3-phosphate + Octadecanoyl-ACP (n-C18:0ACP) -> Acyl carrier protein + 1,2-dioctadecanoyl-sn-glycerol 3-phosphate in the cytosol. 1-octadecanoyl-sn-glycerol 3-phosphate O-acyltransferase (n-C18:0) (EC 2.3.1.51), encoded by WP_010850370.1.
- CTP + H+ + 1,2-dioctadecanoyl-sn-glycerol 3-phosphate -> CDP-1,2-dioctadecanoylglycerol + Diphosphate in the cytosol. CDP-diacylglycerol synthetase (n-C18:0) (EC 2.7.7.41), no gene assigned.
- CDP-1,2-dioctadecanoylglycerol + L-Serine -> CMP + H+ + Phosphatidylserine (dioctadecanoyl, n-C18:0) in the cytosol. Phosphatidylserine syntase (n-C18:0) (EC 2.7.8.8), encoded by WP_010851521.1.
- H+ + Phosphatidylserine (dioctadecanoyl, n-C18:0) -> CO2 + Phosphatidylethanolamine (dioctadecanoyl, n-C18:0) in the cytosol. Phosphatidylserine decarboxylase (n-C18:0) (EC 4.1.1.65), encoded by WP_010851520.1.
- H2O + Octadecanoyl-phosphate (n-C18:0) -> 2 H+ + Octadecanoate (n-C18:0) + Phosphate in the cytosol. Acylphosphatase (C18:0), encoded by WP_010849134.1.
- 2-Acyl-sn-glycero-3-phosphoglycerol (n-C18:0) + ATP + Octadecanoate (n-C18:0) -> AMP + Phosphatidylglycerol (dioctadecanoyl, n-C18:0) + Diphosphate in the cytosol. 2-acyl-glycerophospho-glycerol acyltransferase (n-C18:0), no gene assigned.
- H+ + Cis-octadec-11-enoyl-[acyl-carrier protein] (n-C18:1) + Phosphate -> Acyl carrier protein + Octadecanoyl-phosphate (n-C18:1) in the cytosol. Acyl-(acyl carrier protein):phosphate acyltransferase (C18:1), no gene assigned.
- Glycerol 3-phosphate + Octadecanoyl-phosphate (n-C18:1) -> 1-octadec-11-enoyl-sn-glycerol 3-phosphate + H+ + Phosphate in the cytosol. Acyl-phosphate:glycerol-3-phosphate acyltransferase (C18:1), encoded by WP_051369847.1.
- 1-octadec-11-enoyl-sn-glycerol 3-phosphate + Cis-octadec-11-enoyl-[acyl-carrier protein] (n-C18:1) -> Acyl carrier protein + 1,2-dioctadec-11-enoyl-sn-glycerol 3-phosphate in the cytosol. 1-octadec-7-enoyl-sn-glycerol 3-phosphate O-acyltransferase (n-C18:1) (EC 2.3.1.51), encoded by WP_010850370.1.
- CTP + H+ + 1,2-dioctadec-11-enoyl-sn-glycerol 3-phosphate -> CDP-1,2-dioctadec-11-enoylglycerol + Diphosphate in the cytosol. CDP-diacylglycerol synthetase (n-C18:1) (EC 2.7.7.41), no gene assigned.
- CDP-1,2-dioctadec-11-enoylglycerol + Glycerol 3-phosphate -> CMP + H+ + Phosphatidylglycerophosphate (dioctadec-11-enoyl, n-C18:1) in the cytosol. Phosphatidylglycerol synthase (n-C18:1) (EC 2.7.8.5), no gene assigned.
- H2O + Phosphatidylglycerophosphate (dioctadec-11-enoyl, n-C18:1) -> Phosphatidylglycerol (dioctadec-11-enoyl, n-C18:1) + Phosphate in the cytosol. Phosphatidylglycerol phosphate phosphatase (n-C18:1) (EC 3.1.3.27), no gene assigned.
- CDP-1,2-dioctadec-11-enoylglycerol + L-Serine -> CMP + H+ + Phosphatidylserine (dioctadec-11-enoyl, n-C18:1) in the cytosol. Phosphatidylserine syntase (n-C18:1) (EC 2.7.8.8), encoded by WP_010851521.1.
- H+ + Phosphatidylserine (dioctadec-11-enoyl, n-C18:1) -> CO2 + Phosphatidylethanolamine (dioctadec-11-enoyl, n-C18:1) in the cytosol. Phosphatidylserine decarboxylase (n-C18:1) (EC 4.1.1.65), encoded by WP_010851520.1.
- H2O + Octadecanoyl-phosphate (n-C18:1) -> 2 H+ + Octadecenoate (n-C18:1) + Phosphate in the cytosol. Acylphosphatase (C18:1), encoded by WP_010849134.1.
- Glycerophosphoglycerol + H2O -> Glycerol + Glycerol 3-phosphate + H+ in the cytosol. Glycerophosphodiester phosphodiesterase (Glycerophosphoglycerol) (EC 3.1.4.46), encoded by WP_010849084.1 or WP_084311122.1.
- Glycerol 3-phosphate + Palmitoyl-ACP (n-C16:0ACP) -> 1-hexadecanoyl-sn-glycerol 3-phosphate + Acyl carrier protein in the cytosol. Glycerol-3-phosphate acyltransferase (C16:0) (EC 2.3.1.15), encoded by WP_010850556.1.
- 1-hexadecanoyl-sn-glycerol 3-phosphate + Palmitoyl-ACP (n-C16:0ACP) -> Acyl carrier protein + 1,2-dihexadecanoyl-sn-glycerol 3-phosphate in the cytosol. 1-hexadecanoyl-sn-glycerol 3-phosphate O-acyltransferase (n-C16:0) (EC 2.3.1.51), encoded by WP_010849721.1 or WP_010850370.1 or WP_010850557.1.
- CTP + H+ + 1,2-dihexadecanoyl-sn-glycerol 3-phosphate -> CDP-1,2-dihexadecanoylglycerol + Diphosphate in the cytosol. CDP-diacylglycerol synthetase (n-C16:0) (EC 2.7.7.41), encoded by WP_010852030.1.
- CDP-1,2-dihexadecanoylglycerol + Glycerol 3-phosphate -> CMP + H+ + Phosphatidylglycerophosphate (dihexadecanoyl, n-C16:0) in the cytosol. Phosphatidylglycerol synthase (n-C16:0) (EC 2.7.8.5), encoded by WP_010850343.1 or WP_010850631.1.
- H2O + Phosphatidylglycerophosphate (dihexadecanoyl, n-C16:0) -> Phosphatidylglycerol (dihexadecanoyl, n-C16:0) + Phosphate in the cytosol. Phosphatidylglycerol phosphate phosphatase (n-C16:0) (EC 3.1.3.27), no gene assigned.
- CDP-1,2-dihexadecanoylglycerol + L-Serine -> CMP + H+ + Phosphatidylserine (dihexadecanoyl, n-C16:0) in the cytosol. Phosphatidylserine syntase (n-C16:0) (EC 2.7.8.8), encoded by WP_010851521.1.
- H+ + Phosphatidylserine (dihexadecanoyl, n-C16:0) -> CO2 + Phosphatidylethanolamine (dihexadecanoyl, n-C16:0) in the cytosol. Phosphatidylserine decarboxylase (n-C16:0) (EC 4.1.1.65), encoded by WP_010851520.1.
- Glycerol 3-phosphate + NAD+ <-> Dihydroxyacetone phosphate + H+ + NADH in the cytosol. Glycerol-3-phosphate dehydrogenase (NAD) (EC 1.1.1.94), encoded by WP_010849771.1 or WP_010851485.1.
- 2-Acyl-sn-glycero-3-phosphoethanolamine (n-C16:0) + H2O -> Sn-Glycero-3-phosphoethanolamine + H+ + Hexadecanoate (n-C16:0) in the cytosol. Lysophospholipase L2 (2-acylglycerophosphoethanolamine, n-C16:0) (EC 3.1.1.5), encoded by WP_010850082.1.
- Sn-Glycero-3-phosphoethanolamine + H2O -> Ethanolamine + Glycerol 3-phosphate + H+ in the cytosol. Glycerophosphodiester phosphodiesterase (Glycerophosphoethanolamine) (EC 3.1.4.46), encoded by WP_010849084.1 or WP_010851653.1 or WP_084311122.1.
- 2-Acyl-sn-glycero-3-phosphoethanolamine (n-C18:0) + H2O -> Sn-Glycero-3-phosphoethanolamine + H+ + Octadecanoate (n-C18:0) in the cytosol. Lysophospholipase L2 (2-acylglycerophosphoethanolamine, n-C18:0) (EC 3.1.1.5), encoded by WP_010850082.1.
- H2O + Phosphatidylglycerophosphate (dihexadecanoyl, n-C16:0) -> Phosphatidylglycerol (dihexadecanoyl, n-C16:0) + Phosphate in the periplasm. Phosphatidylglycerol phosphate phosphatase (periplasm, n-C16:0) (EC 3.1.3.27), no gene assigned.
- 2 Phosphatidylglycerol (dihexadecanoyl, n-C16:0) <-> Cardiolipin (tetrahexadecanoyl, n-C16:0) + Glycerol in the periplasm. Cardiolipin synthase (periplasmic, n-C16:0), encoded by WP_010849425.1.
- Cardiolipin (tetrahexadecanoyl, n-C16:0) + H2O -> H+ + 1,2-dihexadecanoyl-sn-glycerol 3-phosphate + Phosphatidylglycerol (dihexadecanoyl, n-C16:0) in the periplasm. Cardiolipin hydrolase (periplasm, n-C16:0), no gene assigned.
- H2O + 1,2-dihexadecanoyl-sn-glycerol 3-phosphate -> 1-hexadecanoyl-sn-glycerol 3-phosphate + H+ + Hexadecanoate (n-C16:0) in the periplasm. Phospholipase A2 (phosphatidate, n-C16:0) (periplasm) (EC 3.1.1.4), no gene assigned.
- 1-hexadecanoyl-sn-glycerol 3-phosphate + H2O -> Glycerol 3-phosphate + H+ + Hexadecanoate (n-C16:0) in the periplasm. Lysophospholipase L1 (2-acylglycerophosphotidate, n-C16:0) (periplasm) (EC 3.1.1.5), no gene assigned.
- H2O + Phosphatidylglycerol (dihexadecanoyl, n-C16:0) -> 1-Acyl-sn-glycero-3-phosphoglycerol (n-C16:0) + H+ + Hexadecanoate (n-C16:0) in the periplasm. Phospholipase A2 (phosphatidylglycerol, n-C16:0) (periplasm), no gene assigned.
- 1-Acyl-sn-glycero-3-phosphoglycerol (n-C16:0) + H2O -> Glycerophosphoglycerol + H+ + Hexadecanoate (n-C16:0) in the periplasm. Lysophospholipase L1 (2-acylglycerophosphoglycerol, n-C16:0) (periplasm), no gene assigned.
- 2 Phosphatidylglycerol (dioctadec-11-enoyl, n-C18:1) <-> Cardiolipin (tetraoctadec-11-enoyl, n-C18:1) + Glycerol in the periplasm. Cardiolipin synthase (periplasmic, n-C18:1), encoded by WP_010849425.1.
- Cardiolipin (tetraoctadec-11-enoyl, n-C18:1) + H2O -> H+ + 1,2-dioctadec-11-enoyl-sn-glycerol 3-phosphate + Phosphatidylglycerol (dioctadec-11-enoyl, n-C18:1) in the periplasm. Cardiolipin hydrolase (periplasm, n-C18:1), no gene assigned.
- H2O + 1,2-dioctadec-11-enoyl-sn-glycerol 3-phosphate -> 1-octadec-11-enoyl-sn-glycerol 3-phosphate + H+ + Octadecenoate (n-C18:1) in the periplasm. Phospholipase A2 (phosphatidate, n-C18:1) (periplasm), no gene assigned.
- 1-octadec-11-enoyl-sn-glycerol 3-phosphate + H2O -> Glycerol 3-phosphate + H+ + Octadecenoate (n-C18:1) in the periplasm. Lysophospholipase L1 (2-acylglycerophosphotidate, n-C18:1) (periplasm), no gene assigned.
- H2O + Phosphatidylethanolamine (didodecanoyl, n-C12:0) -> 2-Acyl-sn-glycero-3-phosphoethanolamine (n-C12:0) + Dodecanoate (n-C12:0) + H+ in the periplasm. Phospholipase A1 (phosphatidylethanolamine, n-C12:0) (periplasm), no gene assigned.
- H2O + Phosphatidylethanolamine (ditetradec-7-enoyl, n-C14:1) -> 2-Acyl-sn-glycero-3-phosphoethanolamine (n-C14:1) + H+ + Tetradecenoate (n-C14:1) in the periplasm. Phospholipase A1 (phosphatidylethanolamine, n-C14:1) (periplasm), no gene assigned.
- H2O + Phosphatidylethanolamine (dihexadecanoyl, n-C16:0) -> 2-Acyl-sn-glycero-3-phosphoethanolamine (n-C16:0) + H+ + Hexadecanoate (n-C16:0) in the periplasm. Phospholipase A1 (phosphatidylethanolamine, n-C16:0) (periplasm) (EC 3.1.1.32), no gene assigned.
- H2O + Phosphatidylethanolamine (dioctadecanoyl, n-C18:0) -> 2-Acyl-sn-glycero-3-phosphoethanolamine (n-C18:0) + H+ + Octadecanoate (n-C18:0) in the periplasm. Phospholipase A1 (phosphatidylethanolamine, n-C18:0) (periplasm) (EC 3.1.1.32), no gene assigned.
- H2O + Phosphatidylglycerol (didodecanoyl, n-C12:0) -> 2-Acyl-sn-glycero-3-phosphoglycerol (n-C12:0) + Dodecanoate (n-C12:0) + H+ in the periplasm. Phospholipase A1 (phosphatidylglycerol, n-C12:0) (periplasm), no gene assigned.
- H2O + Phosphatidylglycerol (ditetradecanoyl, n-C14:0) -> 2-Acyl-sn-glycero-3-phosphoglycerol (n-C14:0) + H+ + Tetradecanoate (n-C14:0) in the periplasm. Phospholipase A1 (phosphatidylglycerol, n-C14:0) (periplasm), no gene assigned.
- H2O + Phosphatidylglycerol (ditetradec-7-enoyl, n-C14:1) -> 2-Acyl-sn-glycero-3-phosphoglycerol (n-C14:1) + H+ + Tetradecenoate (n-C14:1) in the periplasm. Phospholipase A1 (phosphatidylglycerol, n-C14:1) (periplasm), no gene assigned.
- H2O + Phosphatidylglycerol (dioctadecanoyl, n-C18:0) -> 2-Acyl-sn-glycero-3-phosphoglycerol (n-C18:0) + H+ + Octadecanoate (n-C18:0) in the periplasm. Phospholipase A1 (phosphatidylglycerol, n-C18:0) (periplasm), no gene assigned.
- H2O + Phosphatidylethanolamine (ditetradecanoyl, n-C14:0) -> 1-Acyl-sn-glycero-3-phosphoethanolamine (n-C14:0) + H+ + Tetradecanoate (n-C14:0) in the periplasm. Phospholipase A2 (phosphatidylethanolamine, n-C14:0) (periplasm), no gene assigned.
- 1-Acyl-sn-glycero-3-phosphoethanolamine (n-C14:0) + H2O -> Sn-Glycero-3-phosphoethanolamine + H+ + Tetradecanoate (n-C14:0) in the periplasm. Lysophospholipase L1 (2-acylglycerophosphoethanolamine, n-C14:0) (periplasm), no gene assigned.
- H2O + Phosphatidylethanolamine (dihexadec-9enoyl, n-C16:1) -> 1-Acyl-sn-glycero-3-phosphoethanolamine (n-C16:1) + H+ + Hexadecenoate (n-C16:1) in the periplasm. Phospholipase A2 (phosphatidylethanolamine, n-C16:1) (periplasm), no gene assigned.
- 1-Acyl-sn-glycero-3-phosphoethanolamine (n-C16:1) + H2O -> Sn-Glycero-3-phosphoethanolamine + H+ + Hexadecenoate (n-C16:1) in the periplasm. Lysophospholipase L1 (2-acylglycerophosphoethanolamine, n-C16:1) (periplasm), no gene assigned.
- H2O + Phosphatidylethanolamine (dioctadec-11-enoyl, n-C18:1) -> 1-Acyl-sn-glycero-3-phosphoethanolamine (n-C18:1) + H+ + Octadecenoate (n-C18:1) in the periplasm. Phospholipase A2 (phosphatidylethanolamine, n-C18:1) (periplasm), no gene assigned.
- 1-Acyl-sn-glycero-3-phosphoethanolamine (n-C18:1) + H2O -> Sn-Glycero-3-phosphoethanolamine + H+ + Octadecenoate (n-C18:1) in the periplasm. Lysophospholipase L1 (2-acylglycerophosphoethanolamine, n-C18:1) (periplasm), no gene assigned.
- 5 H+ + 3 NADH + Sulfite -> 3 H2O + Hydrogen sulfide + 3 NAD+ in the cytosol. Sulfite reductase, no gene assigned.